# Endocytosis - Serinus canaria (common canary)
KEGG pathway scan04144
Organism: Serinus canaria (common canary) (Eukaryotes > Animals > Birds > Passeriformes)
Projected from a reference pathway through KEGG orthologs, so not all of it need apply to this organism.
Class: Cellular Processes > Transport and catabolism

[Interactions and regulation (reference wiring, genes placed by orthology)]
  TGFBR1/TGFBR2/103814641 [TGFBR2] phosphorylates SMAD2/SMAD3/103824734 [SMAD2].
  The complex of SH3KBP1 + SH3GL3 group (SH3GL3, SH3GL2, SH3GL1, SH3GLB1, SH3GLB2) + CBL/CBLB binds EGFR group (EGFR, PDGFRA, FGFR2, FGFR3, FGFR4, IGF1R).
  The complex of EPN2/EPN3 + EPS15/EPS15L1 binds EGFR group.
  CBL group (CBL, CBLB, NEDD4, NEDD4L, MDM2, TRAF6, RNF41, ITCH, SMURF1, SMURF2, WWP1) ubiquitinates EGFR group.
  The complex of GRK7 group (GRK7, GRK3, GRK2, GRK5, GRK6, GRK4) + ARRB1 phosphorylates CXCR2/CXCR4/103812980 [CCR5].
  RHOA binds IL2RB/IL2RG/103822517 [IL2RA].
  SRC phosphorylates CAV1/CAV2/CAV3.
  RAB11FIP2/RAB11FIP1/RAB11FIP5 binds RAB11A/RAB11B/103823974 [RAB11A].
  EHD3 binds RBSN.
  RBSN binds RAB4A.
  RAB4A binds RUFY1/RUFY2.
  VPS45 binds RBSN.
  CHMP5 binds VPS4A/VPS4B.
  VPS4A/VPS4B binds VTA1.
  CHMP7 binds CHMP4B/CHMP4C.
  CHMP4B/CHMP4C binds PDCD6IP.
  CHMP1B/CHMP1A binds the complex of VPS4A/VPS4B + VTA1 and CHMP2B.
  HGS binds STAM/STAM2.
  MVB12B binds PDCD6IP.

[Genes]
  PIP5K1B (103819439): phosphatidylinositol 4-phosphate 5-kinase type-1 beta isoform X1 [K00889; EC 2.7.1.68]
  PIP5K1C (103821892): phosphatidylinositol 4-phosphate 5-kinase type-1 gamma isoform X11 [K00889; EC 2.7.1.68]
  PIP5K1A (103824990): phosphatidylinositol 4-phosphate 5-kinase type-1 alpha [K00889; EC 2.7.1.68]
  GRK7 (103815420): rhodopsin kinase [K00909; EC 2.7.11.14]
  GRK3 (103818288): beta-adrenergic receptor kinase 2 [K00910; EC 2.7.11.15]
  GRK2 (103822132): LOW QUALITY PROTEIN: beta-adrenergic receptor kinase 1 [K00910; EC 2.7.11.15]
  PLD1 (103815294): phospholipase D1 isoform X1 [K01115; EC 3.1.4.4]
  DNM1 (103819034): dynamin-1 isoform X4 [K01528; EC 3.6.5.5]
  DNM3 (103823410): LOW QUALITY PROTEIN: dynamin-3 [K01528; EC 3.6.5.5]
  HRAS (103824084): GTPase HRas [K02833]
  TRAF6 (103826724): TNF receptor-associated factor 6 [K03175; EC 2.3.2.27]
  HSPA8 (103823628): heat shock cognate 71 kDa protein [K03283]
  103812980: C-C chemokine receptor type 5-like [K04180]
  CXCR4 (103814274): C-X-C chemokine receptor type 4 [K04189]
  PARD3 (103813075): partitioning defective 3 homolog isoform X6 [K04237]
  EGFR (103819418): epidermal growth factor receptor isoform X3 [K04361; EC 2.7.10.1]
  PDGFRA (103825217): platelet-derived growth factor receptor alpha isoform X1 [K04363; EC 2.7.10.1]
  TGFBR2 (103813156): TGF-beta receptor type-2 [K04388; EC 2.7.11.30]
  103814641: TGF-beta receptor type-2 [K04388; EC 2.7.11.30]
  CDC42 (103824159): cell division control protein 42 homolog isoform X1 [K04393]
  ARRB1 (103820688): beta-arrestin-1 isoform X1 [K04439]
  SMAD2 (103820639): mothers against decapentaplegic homolog 2 isoform X1 [K04500]
  103824734: mothers against decapentaplegic homolog 2-like isoform X1 [K04500]
  RHOA (103816985): transforming protein RhoA [K04513]
  CLTA (103821268): clathrin light chain A isoform X1 [K04644]
  CLTB (103817503): clathrin light chain B [K04645]
  CLTCL1 (103818065): clathrin heavy chain 2 isoform X3 [K04646]
  CLTC (103820168): clathrin heavy chain 1 [K04646]
  TGFBR1 (103819385): TGF-beta receptor type-1 isoform X3 [K04674; EC 2.7.11.30]
  SMURF1 (103817850): E3 ubiquitin-protein ligase SMURF1 isoform X1 [K04678; EC 2.3.2.26]
  SMURF2 (103819777): E3 ubiquitin-protein ligase SMURF2 [K04678; EC 2.3.2.26]
  ZFYVE9 (103815019): zinc finger FYVE domain-containing protein 9 [K04679]
  ZFYVE16 (103823075): zinc finger FYVE domain-containing protein 16 [K04679]
  STAM (103812788): signal transducing adaptor molecule [K04705]
  STAM2 (103814248): signal transducing adaptor molecule [K04705]
  CBL (103823039): E3 ubiquitin-protein ligase CBL [K04707; EC 2.3.2.27]
  CXCR2 (103814344): C-X-C chemokine receptor type 2 [K05050]
  103822517: interleukin-2 receptor subunit alpha-like [K05068]
  IL2RB (103813230): interleukin-2 receptor subunit beta isoform X1 [K05069]
  IL2RG (103824248): cytokine receptor common subunit gamma [K05070]
  IGF1R (103816222): insulin-like growth factor 1 receptor [K05087; EC 2.7.10.1]
  FGFR2 (103813785): fibroblast growth factor receptor 2 isoform X1 [K05093; EC 2.7.10.1]
  FGFR3 (103826117): fibroblast growth factor receptor 3 [K05094; EC 2.7.10.1]
  FGFR4 (103817508): fibroblast growth factor receptor 4 isoform X1 [K05095; EC 2.7.10.1]
  ITCH (103818584): E3 ubiquitin-protein ligase Itchy [K05632; EC 2.3.2.26]
  WWP1 (103813369): NEDD4-like E3 ubiquitin-protein ligase WWP1 [K05633; EC 2.3.2.26]
  SRC (103818614): proto-oncogene tyrosine-protein kinase Src isoform X1 [K05704; EC 2.7.10.2]
  GIT1 (103820304): ARF GTPase-activating protein GIT1 [K05737]
  ARPC5 (103814816): actin-related protein 2/3 complex subunit 5 [K05754]
  ARPC5L (103819100): actin-related protein 2/3 complex subunit 5-like protein [K05754]
  ARPC4 (103817048): actin-related protein 2/3 complex subunit 4 [K05755]
  ARPC3 (103818322): actin-related protein 2/3 complex subunit 3 [K05756]
  ARPC1B (103817616): actin-related protein 2/3 complex subunit 1B [K05757]
  ARPC1A (103817617): actin-related protein 2/3 complex subunit 1A [K05757]
  ARPC2 (103814346): actin-related protein 2/3 complex subunit 2 [K05758]
  PRKCI (103815286): protein kinase C iota type isoform X1 [K06069; EC 2.7.11.13]
  PARD6G (103815699): partitioning defective 6 homolog gamma [K06093]
  PARD6A (103816850): partitioning defective 6 homolog alpha [K06093]
  PARD6B (103818767): partitioning defective 6 homolog beta isoform X2 [K06093]
  CAV1 (103813464): caveolin 1 [K06278]
  TFRC (103815373): transferrin receptor protein 1 [K06503]
  IGF2R (103820613): cation-independent mannose-6-phosphate receptor [K06564]
  MDM2 (103813452): E3 ubiquitin-protein ligase Mdm2 [K06643; EC 2.3.2.27]
  103824644: class I histocompatibility antigen, F10 alpha chain-like [K06751]
  103824727: class I histocompatibility antigen, F10 alpha chain-like isoform X1 [K06751]
  108963687: class I histocompatibility antigen, F10 alpha chain-like [K06751]
  RAB35 (103818258): ras-related protein Rab-35 [K07876]
  RAB4A (103818507): Ras-related protein Rab-4A [K07879]
  RAB5A (103812923): ras-related protein Rab-5A [K07887]
  RAB5C (103821593): ras-related protein Rab-5C [K07889]
  RAB22A (103818745): Ras-related protein Rab-22 [K07891]
  RAB31 (103826649): Ras-related protein Rab-22 [K07891]
  RAB7A (103817017): ras-related protein Rab-7a [K07897; EC 3.6.5.2]
  RAB8A (103824119): ras-related protein Rab-8A [K07901]
  103827240: ras-related protein Rab-10-like [K07903]
  RAB11A (103816241): ras-related protein Rab-11A [K07904]
  103823974: ras-related protein Rab-11A-like [K07904]
  RAB11B (103821878): ras-related protein Rab-11B [K07905]
  ARF1 (103812678): ADP-ribosylation factor 1 [K07937]
  ARF3 (103824622): ADP-ribosylation factor 3 [K07938]
  ARF4 (103817157): ADP-ribosylation factor 4 [K07939]
  ARF6 (103826305): ADP-ribosylation factor 6 [K07941]
  GRK5 (103814115): G protein-coupled receptor kinase [K08291; EC 2.7.11.16]
  GRK6 (103817367): G protein-coupled receptor kinase [K08291; EC 2.7.11.16]
  GRK4 (103823915): G protein-coupled receptor kinase [K08291; EC 2.7.11.16]
  DNAJC6 (103815073): LOW QUALITY PROTEIN: putative tyrosine-protein phosphatase auxilin [K09526]
  CAPZA2 (103813466): F-actin-capping protein subunit alpha-2 isoform X1 [K10364]
  CAPZA1 (103823265): F-actin-capping protein subunit alpha-1 [K10364]
  CAPZB (103824345): F-actin-capping protein subunit beta isoform X1 [K10365]
  KIF5B (103813077): kinesin-1 heavy chain [K10396; EC 5.6.1.3]
  KIF5C (103814622): kinesin heavy chain [K10396; EC 5.6.1.3]
  KIF5A (115484804): LOW QUALITY PROTEIN: kinesin heavy chain-like [K10396; EC 5.6.1.3]
  NEDD4 (103815988): E3 ubiquitin-protein ligase NEDD4 isoform X1 [K10591; EC 2.3.2.26]
  SH3GL3 (103816045): endophilin-A [K11247]
  SH3GL2 (103819449): endophilin-A [K11247]
  SH3GL1 (103822062): endophilin-A [K11247]
  SH3GLB1 (103815151): endophilin-B1 [K11248]
  AP2A2 (103826738): AP-2 complex subunit alpha-2 isoform X1 [K11824]
  AP2B1 (103820082): AP-2 complex subunit beta-1 [K11825]
  AP2M1 (103815340): AP-2 complex subunit mu-1 [K11826]
  AP2S1 (103825047): AP-2 complex subunit sigma-1 [K11827]
  USP8 (103816034): ubiquitin carboxyl-terminal hydrolase 8 isoform X1 [K11839; EC 3.4.19.12]
  STAMBP (103824909): STAM-binding protein isoform X1 [K11866; EC 3.4.19.12]
  RNF41 (115485527): E3 ubiquitin-protein ligase NRDP1 [K11981; EC 2.3.2.27]
  HGS (103819920): hepatocyte growth factor-regulated tyrosine kinase substrate [K12182]
  TSG101 (103827022): tumor susceptibility gene 101 protein isoform X1 [K12183]
  VPS28 (108963817): vacuolar protein sorting-associated protein 28 homolog isoform X1 [K12184]
  VPS37B (103818176): vacuolar protein sorting-associated protein 37B [K12185]
  VPS37D (103820235): vacuolar protein sorting-associated protein 37D isoform X2 [K12185]
  VPS37C (103822145): vacuolar protein sorting-associated protein 37C [K12185]
  VPS37A (103826199): vacuolar protein sorting-associated protein 37A isoform X1 [K12185]
  MVB12B (103818914): ESCRT-I complex subunit MVB12 [K12186]
  VPS36 (103827382): vacuolar protein-sorting-associated protein 36 [K12190]
  CHMP2B (103818350): charged multivesicular body protein 2b [K12192]
  CHMP4B (103818589): charged multivesicular body protein 4b [K12194]
  CHMP6 (103819943): charged multivesicular body protein 6 [K12195]
  VPS4A (103816909): vacuolar protein-sorting-associated protein 4 [K12196]
  VPS4B (103819384): vacuolar protein-sorting-associated protein 4 [K12196]
  CHMP1B (103816572): charged multivesicular body protein 1b [K12197]
  CHMP1A (103816896): charged multivesicular body protein 1a [K12197]
  CHMP5 (103815529): charged multivesicular body protein 5 [K12198]
  VTA1 (103820606): vacuolar protein sorting-associated protein VTA1 [K12199]
  PDCD6IP (103821124): programmed cell death 6-interacting protein [K12200]
  SH3KBP1 (103815842): SH3 domain-containing kinase-binding protein 1 [K12470]
  EPN2 (103817587): epsin [K12471]
  EPN3 (103819821): epsin [K12471]
  EPS15 (103815009): epidermal growth factor receptor substrate 15 [K12472]
  EPS15L1 (103824124): epidermal growth factor receptor substrate 15 [K12472]
  LDLRAP1 (103823574): low density lipoprotein receptor adapter protein 1 [K12474]
  103824588: low density lipoprotein receptor adapter protein 1 [K12474]
  DAB2 (103821017): disabled homolog 2 [K12475]
  EHD3 (103821302): EH domain-containing protein 3 [K12476]
  EHD4 (103826651): LOW QUALITY PROTEIN: EH domain-containing protein 4 [K12477]
  EEA1 (103813649): early endosome antigen 1 [K12478]
  VPS45 (103824018): vacuolar protein sorting-associated protein 45 [K12479]
  RABEP1 (103820065): Rab GTPase-binding effector protein 1 [K12480]
  RBSN (103824147): rabenosyn-5 [K12481]
  RUFY1 (103817287): RUN and FYVE domain-containing protein 1/2 [K12482]
  RUFY2 (103821158): RUN and FYVE domain-containing protein 1/2 [K12482]
  RAB11FIP2 (103813799): Rab11 family-interacting protein 1/2/5 [K12484]
  RAB11FIP1 (103822750): Rab11 family-interacting protein 1/2/5 [K12484]
  RAB11FIP5 (103824746): Rab11 family-interacting protein 1/2/5 [K12484]
  RAB11FIP3 (103817938): Rab11 family-interacting protein 3/4 [K12485]
  RAB11FIP4 (103819797): Rab11 family-interacting protein 3/4 [K12485]
  SMAP1 (103822656): stromal membrane-associated protein [K12486]
  SMAP2 (103822657): stromal membrane-associated protein [K12486]
  115484091: stromal membrane-associated protein [K12486]
  GIT2 (103818120): G protein-coupled receptor kinase interactor 2 [K12487]
  ASAP1 (103814575): Arf-GAP with SH3 domain, ANK repeat and PH domain-containing protein [K12488]
  ASAP2 (103820390): Arf-GAP with SH3 domain, ANK repeat and PH domain-containing protein [K12488]
  ASAP3 (103823603): Arf-GAP with SH3 domain, ANK repeat and PH domain-containing protein [K12488]
  ACAP2 (103815397): arf-GAP with coiled-coil, ANK repeat and PH domain-containing protein 2 isoform X1 [K12489]
  ACAP3 (103820906): arf-GAP with coiled-coil, ANK repeat and PH domain-containing protein 3 [K12489]
  ARAP3 (103817415): Arf-GAP with Rho-GAP domain, ANK repeat and PH domain-containing protein 3 [K12490]
  AGAP1 (103814765): Arf-GAP with GTPase, ANK repeat and PH domain-containing protein 1/3/4/5/6/9/11 [K12491]
  AGAP3 (103824489): Arf-GAP with GTPase, ANK repeat and PH domain-containing protein 1/3/4/5/6/9/11 [K12491]
  ARFGAP1 (103818717): ADP-ribosylation factor GTPase-activating protein 1 [K12492]
  ARFGAP3 (103819597): ADP-ribosylation factor GTPase-activating protein 2/3 [K12493]
  ARFGAP2 (103826691): ADP-ribosylation factor GTPase-activating protein 2/3 [K12493]
  PSD (103814194): PH and SEC7 domain-containing protein [K12494]
  PSD2 (103817452): PH and SEC7 domain-containing protein [K12494]
  PSD3 (103821236): PH and SEC7 domain-containing protein [K12494]
  IQSEC1 (103817109): IQ motif and SEC7 domain-containing protein [K12495]
  IQSEC3 (103820449): IQ motif and SEC7 domain-containing protein [K12495]
  BIN1 (103814332): amphiphysin [K12562]
  AMPH (103823809): amphiphysin [K12562]
  CAV2 (103813681): caveolin 2 [K12958]
  CAV3 (103824133): caveolin 3 [K12959]
  NEDD4L (103824385): E3 ubiquitin-protein ligase NEDD4-like isoform X9 [K13305; EC 2.3.2.26]
  103814987: riboflavin-binding protein-like [K13649]
  103820749: folate receptor gamma-like isoform X1 [K13649]
  CHMP7 (103824422): charged multivesicular body protein 7 [K15053]
  ACTR2 (103821396): actin-related protein 2 isoform X1 [K17260]
  SNX1 (103815932): sorting nexin-1/2 [K17917]
  SNX2 (103821461): sorting nexin-1/2 [K17917]
  SNX3 (103822237): sorting nexin-3/12 [K17918]
  SNX12 (103824244): sorting nexin-3/12 [K17918]
  SNX4 (103814304): sorting nexin-4 [K17919]
  SNX5 (103819221): sorting nexin-5/6/32 [K17920]
  SNX6 (103826554): sorting nexin-5/6/32 [K17920]
  ARAP1 (103820689): Arf-GAP with Rho-GAP domain, ANK repeat and PH domain-containing protein 1 [K18439]
  ARAP2 (103826155): Arf-GAP with Rho-GAP domain, ANK repeat and PH domain-containing protein 2 [K18440]
  CYTH4 (103813235): cytohesin [K18441]
  CYTH3 (103817665): cytohesin [K18441]
  CYTH1 (103819740): cytohesin [K18441]
  ARFGEF1 (103812736): brefeldin A-inhibited guanine nucleotide-exchange protein [K18442]
  ARFGEF2 (103818904): brefeldin A-inhibited guanine nucleotide-exchange protein [K18442]
  GBF1 (103814197): Golgi-specific brefeldin A-resistance guanine nucleotide exchange factor 1 [K18443]
  WASHC1 (103820447): WASH complex subunit 1 [K18461]
  WASHC2C (103813956): WASH complex subunit 2 [K18462]
  WASHC3 (103819651): WASH complex subunit 3 [K18463]
  WASHC5 (103814532): WASH complex subunit 5 [K18464]
  WASHC4 (103813191): WASH complex subunit 4 [K18465]
  VPS26B (103823647): vacuolar protein sorting-associated protein 26A/B [K18466]
  VPS26A (103823723): vacuolar protein sorting-associated protein 26A/B [K18466]
  VPS29 (103818151): vacuolar protein sorting-associated protein 29 [K18467]
  VPS35 (103816606): vacuolar protein sorting-associated protein 35 [K18468]
  ACTR3B (103812718): actin-related protein 3B [K18584]
  ACTR3 (103814631): actin-related protein 3 [K18584]
  PRKCZ (103820807): protein kinase C zeta type isoform X1 [K18952; EC 2.7.11.13]
  SPART (103827365): spartin [K19366]
  SPG21 (103816102): maspardin [K19367]
  ZFYVE27 (103814156): protrudin [K19368]
  WIPF1 (103814695): WAS/WASL-interacting protein [K19475]
  WIPF2 (103821750): WAS/WASL-interacting protein [K19475]
  WIPF3 (108961495): WAS/WASL-interacting protein [K19475]
  IST1 (103816776): vacuolar protein sorting-associated protein IST1 [K19476]
  SH3GLB2 (103819014): endophilin-B2 [K21269]
  CBLB (103820721): E3 ubiquitin-protein ligase CBL-B [K22517; EC 2.3.2.27]
  DNM2 (108963866): dynamin 2 [K23484; EC 3.6.5.5]
  SMAD3 (103816118): mothers against decapentaplegic homolog 3 isoform X1 [K23605]
  WASL (103813695): LOW QUALITY PROTEIN: neural Wiskott-Aldrich syndrome protein [K23612]
  CHMP4C (103813190): charged multivesicular body protein 4c [K24782]
